L-serine biosynthesis in Yoonia tamlensis

Class: Amino-acid biosynthesis. Proteins placed by automatic annotation (unreviewed entries).

Sub-pathway: L-serine from 3-phospho-D-glycerate
Step 1 of 3: phosphoglycerate dehydrogenase (EC 1.1.1.95). Genes: SAMN04488005_0119 (A0A1I6FP28)
  (2R)-3-phosphoglycerate + NAD(+) = 3-phosphooxypyruvate + NADH + H(+) [RHEA:12641]
Step 2 of 3: phosphoserine transaminase (EC 2.6.1.52). Genes: SAMN04488005_0120 (A0A1I6FPA9)
  O-phospho-L-serine + 2-oxoglutarate = 3-phosphooxypyruvate + L-glutamate [RHEA:14329]
Step 3 of 3: phosphoserine phosphatase (EC 3.1.3.3). Genes: SAMN04488005_0122 (A0A1I6FNV3)
  O-phospho-L-serine + H2O = L-serine + phosphate [RHEA:21208]
  O-phospho-D-serine + H2O = D-serine + phosphate [RHEA:24873]
